Protein lipoylation via endogenous pathway in Streptomyces lonarensis

Class: Protein modification. Proteins placed by automatic annotation (unreviewed entries).

Sub-pathway: protein N(6)-(lipoyl)lysine from octanoyl-[acyl-carrier-protein]
Step 1 of 2: lipoyl(octanoyl) transferase (EC 2.3.1.181). Genes: lipB (HCN56_24860, A0A7X6D5V6)
  octanoyl-[ACP] + L-lysyl-[protein] = N(6)-octanoyl-L-lysyl-[protein] + holo-[ACP] + H(+) [RHEA:17665]
Step 2 of 2: lipoyl synthase (EC 2.8.1.8). Genes: lipA (HCN56_24865, A0A7X6I1E0)
  [[Fe-S] cluster scaffold protein carrying a second [4Fe-4S](2+) cluster] + N(6)-octanoyl-L-lysyl-[protein] + 2 oxidized [2Fe-2S]-[ferredoxin] + 2 S-adenosyl-L-methionine + 4 H(+) = [[Fe-S] cluster scaffold protein] + N(6)-[(R)-dihydrolipoyl]-L-lysyl-[protein] + 4 Fe(3+) + 2 hydrogen sulfide + 2 5'-deoxyadenosine + 2 L-methionine + 2 reduced [2Fe-2S]-[ferredoxin] [RHEA:16585]
